Glycerol degradation via glycerol kinase pathway in Granulicella arctica

Class: Polyol metabolism. Proteins placed by automatic annotation (unreviewed entries).

Sub-pathway: sn-glycerol 3-phosphate from glycerol
Step 1 of 1: glycerol kinase (EC 2.7.1.30). Genes: glpK (HDF17_002567, A0A7Y9TLL5)
  glycerol + ATP = sn-glycerol 3-phosphate + ADP + H(+) [RHEA:21644]
